Organism: Sisymbrium irio
Source: PlantRegMap
Method: promoter scan with the factor's binding motif, no further support

Genes with the motif in their promoter (589):
676775410, 676783684, 676733620, 676734352, 676729434, 676710198, 676702232, 676748878, 676779962, 676745996, 676713644, 676705230, 676705002, 676707792, 676767282, 676779240, 676704338, 676770966, 676792006, 676708646, 676784428, 676732862, 676754088, 676777630, 676727714,
676716726, 676748310, 676745448, 676697424, 676747974, 676784156, 676768210, 676731490, 676704556, 676754528, 676738790, 676748262, 676761310, 676760760, 676710764, 676705304, 676748086, 676707586, 676764636, 676759578, 676772928, 676751584, 676738974, 676778876, 676699384,
676746106, 676741978, 676715474, 676786434, 676774268, 676744352, 676695458, 676703210, 676766204, 676758016, 676723964, 676775184, 676752318, 676789920, 676789962, 676752036, 676794446, 676719336, 676751664, 676768436, 676721578, 676744012, 676749892, 676782104, 676751660,
676715194, 676778454, 676740938, 676713910, 676737508, 676717674, 676776694, 676704854, 676714654, 676698484, 676701164, 676765498, 676792868, 676779882, 676731018, 676793448, 676782996, 676738318, 676762732, 676740750, 676754580, 676775036, 676733344, 676736340, 676737098,
676705612, 676789888, 676717622, 676794076, 676740132, 676766290, 676723298, 676768632, 676760856, 676768930, 676753208, 676788672, 676749582, 676775782, 676732558, 676748128, 676743342, 676769888, 676717316, 676760404, 676741744, 676720900, 676750770, 676765950, 676784784,
676746962, 676791066, 676713654, 676793888, 676709872, 676738632, 676756804, 676773934, 676766360, 676786788, 676738510, 676775182, 676771490, 676706450, 676736520, 676708280, 676751372, 676783418, 676699544, 676781818, 676779486, 676732502, 676712982, 676707182, 676727428,
676741662, 676715192, 676718682, 676773560, 676759448, 676777130, 676746308, 676789942, 676741906, 676794758, 676707730, 676706038, 676713764, 676704226, 676730760, 676763944, 676763930, 676785816, 676727606, 676783230, 676759360, 676726992, 676709486, 676762934, 676726500,
676701524, 676766892, 676701052, 676745576, 676766860, 676756062, 676772636, 676785346, 676773546, 676715836, 676790592, 676792570, 676745200, 676714264, 676789804, 676716766, 676762958, 676731488, 676725638, 676745714, 676724684, 676718750, 676701628, 676704040, 676743694,
676760704, 676740004, 676758098, 676711938, 676787286, 676743168, 676770104, 676775830, 676784856, 676791248, 676745772, 676697298, 676742592, 676736300, 676754464, 676723530, 676787856, 676748814, 676711414, 676772772, 676760922, 676744766, 676763552, 676718070, 676742002,
676779900, 676706982, 676742870, 676748958, 676738544, 676793918, 676723466, 676779904, 676776886, 676778048, 676717958, 676713912, 676724124, 676765496, 676772684, 676741258, 676764216, 676705434, 676790074, 676745386, 676785326, 676759728, 676732876, 676786574, 676740152,
676737062, 676736900, 676789460, 676764396, 676714102, 676762720, 676712458, 676754462, 676741664, 676744528, 676714922, 676700438, 676755804, 676704428, 676722652, 676752142, 676723994, 676788604, 676763606, 676793934, 676718174, 676697338, 676788366, 676729894, 676785936,
676696340, 676756520, 676760264, 676746758, 676734256, 676785914, 676764684, 676714262, 676730314, 676755018, 676709746, 676737568, 676723468, 676759800, 676785702, 676726896, 676770842, 676730670, 676705596, 676788768, 676789832, 676739772, 676765178, 676734510, 676758740,
676728708, 676778976, 676733282, 676767290, 676713826, 676736734, 676777972, 676779502, 676762578, 676788846, 676777156, 676732136, 676769654, 676740212, 676778002, 676701656, 676748082, 676705778, 676735120, 676749254, 676748084, 676730496, 676782970, 676745384, 676785552,
676777212, 676710606, 676725088, 676772590, 676746598, 676745258, 676718880, 676750846, 676765048, 676782102, 676792826, 676751170, 676768304, 676698452, 676783106, 676709946, 676733986, 676737700, 676735018, 676709068, 676783574, 676736280, 676709450, 676749688, 676752632,
676748458, 676735030, 676713762, 676746282, 676750624, 676792396, 676717296, 676701060, 676721106, 676772624, 676710986, 676792480, 676780220, 676737320, 676790168, 676744358, 676753180, 676748296, 676751368, 676715490, 676717672, 676747436, 676721634, 676760750, 676773396,
676710700, 676739228, 676698900, 676743262, 676708286, 676709828, 676731998, 676772630, 676781212, 676744790, 676748376, 676777654, 676748982, 676738072, 676742368, 676717506, 676747996, 676701678, 676738624, 676706964, 676727146, 676736326, 676772012, 676745196, 676765052,
676789018, 676766254, 676722650, 676771172, 676749266, 676766300, 676746524, 676737444, 676750366, 676721202, 676735794, 676710514, 676747770, 676738428, 676789822, 676739780, 676787730, 676709740, 676745842, 676727866, 676745830, 676766784, 676707364, 676765340, 676722818,
676776538, 676704150, 676787200, 676773904, 676787734, 676782472, 676733216, 676709476, 676770382, 676716916, 676744264, 676741712, 676779520, 676770844, 676781304, 676763590, 676735936, 676752438, 676713766, 676732604, 676706980, 676750572, 676726990, 676793036, 676702650,
676767462, 676733982, 676766884, 676783674, 676751176, 676743858, 676730196, 676701394, 676787010, 676769828, 676754578, 676773500, 676750348, 676752774, 676746656, 676708654, 676757820, 676785956, 676741976, 676698224, 676703770, 676774682, 676751580, 676752430, 676747938,
676761546, 676721840, 676738976, 676784162, 676742284, 676762644, 676794386, 676760902, 676719364, 676750896, 676706224, 676726894, 676725382, 676750458, 676784684, 676741518, 676748426, 676736836, 676746800, 676755906, 676791252, 676708660, 676699128, 676713638, 676781508,
676777214, 676719104, 676722284, 676744014, 676712754, 676784002, 676733032, 676711318, 676757832, 676756130, 676736192, 676785842, 676786838, 676721398, 676745126, 676751920, 676700918, 676744698, 676781174, 676738470, 676720632, 676731410, 676759788, 676731716, 676786832,
676736602, 676786938, 676715082, 676714610, 676793920, 676769702, 676737618, 676716580, 676786256, 676751424, 676759426, 676739768, 676752768, 676703966, 676699346, 676756990, 676697336, 676776346, 676755926, 676733988, 676766744, 676729818, 676720658, 676735796, 676762646,
676714480, 676783110, 676761150, 676750658, 676783302, 676788494, 676735318, 676758148, 676754460, 676788230, 676707216, 676786116, 676748428, 676707818, 676740222, 676719222, 676778382, 676733426, 676708358, 676705000, 676735442, 676789834, 676697984, 676762736, 676772768,
676734930, 676739778, 676739836, 676710584, 676789180, 676695900, 676778820, 676749914, 676697872, 676701236, 676709482, 676738134, 676715488, 676713932

Regulon: 676707074 targets
